Adenosylcobalamin biosynthesis in Ralstonia insidiosa

Class: Cofactor biosynthesis. Proteins placed by automatic annotation (unreviewed entries).

Sub-pathway: adenosylcobalamin from cob(II)yrinate a,c-diamide
Step 2 of 7: corrinoid adenosyltransferase (EC 2.5.1.17). Genes: A9Y76_12790 (A0A192A287)
  2 cob(II)yrinate a,c diamide + reduced [electron-transfer flavoprotein] + 2 ATP = 2 adenosylcob(III)yrinate a,c-diamide + 2 triphosphate + oxidized [electron-transfer flavoprotein] + 3 H(+) [RHEA:11528]
  2 cob(II)alamin + reduced [electron-transfer flavoprotein] + 2 ATP = 2 adenosylcob(III)alamin + 2 triphosphate + oxidized [electron-transfer flavoprotein] + 3 H(+) [RHEA:28671]
Step 5 of 7: adenosylcobinamide-phosphate guanylyltransferase (EC 2.7.7.62); adenosylcobinamide kinase (EC 2.7.1.156). Genes: A9Y76_12755 (A0A191ZYX5)
  adenosylcob(III)inamide phosphate + GTP + H(+) = adenosylcob(III)inamide-GDP + diphosphate [RHEA:22712]
  adenosylcob(III)inamide + GTP = adenosylcob(III)inamide phosphate + GDP + H(+) [RHEA:15765]
  adenosylcob(III)inamide + ATP = adenosylcob(III)inamide phosphate + ADP + H(+) [RHEA:15769]
Step 7 of 7: adenosylcobinamide-GDP ribazoletransferase (EC 2.7.8.26). Genes: cobS (A9Y76_12780, A0A191ZYZ9)
  alpha-ribazole 5'-phosphate + adenosylcob(III)inamide-GDP = adenosylcob(III)alamin 5'-phosphate + GMP + H(+) [RHEA:23560]
  alpha-ribazole + adenosylcob(III)inamide-GDP = adenosylcob(III)alamin + GMP + H(+) [RHEA:16049]

Not placed at a step:
Member: threonine-phosphate decarboxylase (EC 4.1.1.81). Genes: A9Y76_12765 (A0A191ZYT8)
  O-phospho-L-threonine + H(+) = (R)-1-aminopropan-2-yl phosphate + CO2 [RHEA:11492]
Other members. Genes: cobD (A9Y76_12035, A0A191ZYN1), cobQ (A9Y76_12750, A0A191ZYZ4), cobD (A9Y76_12760, A0A192A2D8)
